RNA biosynthesis > RNA polymerase II-dependent transcription > MEDIATOR transcription co-activator complex > other
Arabidopsis thaliana, MapMan bin assignment (Mercator4 X4, Ensembl Plants 39)

Identifier: 15.3.6.5
Parent bin: RNA biosynthesis > RNA polymerase II-dependent transcription > MEDIATOR transcription co-activator complex
Child terms with annotated genes: RNA biosynthesis > RNA polymerase II-dependent transcription > MEDIATOR transcription co-activator complex > other > MED25 component (1); RNA biosynthesis > RNA polymerase II-dependent transcription > MEDIATOR transcription co-activator complex > other > MED26 component (2); RNA biosynthesis > RNA polymerase II-dependent transcription > MEDIATOR transcription co-activator complex > other > MED34 component (1)

RNA biosynthesis > RNA polymerase II-dependent transcription > MEDIATOR transcription co-activator complex > other > MED25 component (1):
PFT1

RNA biosynthesis > RNA polymerase II-dependent transcription > MEDIATOR transcription co-activator complex > other > MED26 component (2):
AT5G05140, AT3G10820

RNA biosynthesis > RNA polymerase II-dependent transcription > MEDIATOR transcription co-activator complex > other > MED34 component (1):
- RECQL2 (RECQ helicase L2)
